Organism: Ananas comosus
Source: MapMan bin assignment (PLAZA 5.0)

Genes assigned to this bin (1):
- Aco017139

MapMan bin: Secondary metabolism > terpenoids > cycloartenol biosynthesis > cycloartenol synthase
Identifier: 9.1.5.3
Parent bin: Secondary metabolism > terpenoids > cycloartenol biosynthesis
